Aminoacyl-tRNA synthetases in Leptodesmis sichuanensis A121

Genome GCF_021379005.1 (Cyanobacteriota); 23 of 26 orthologous groups present.

- AlaS, Alanyl-tRNA synthetase (COG0013; EC 6.1.1.7): KIK02_RS23335 (WP_233744898.1, 875 aa)
  tRNA(Ala) + L-alanine + ATP = L-alanyl-tRNA(Ala) + AMP + diphosphate
- AsnS, Aspartyl/asparaginyl-tRNA synthetase (COG0017; EC 6.1.1.22): KIK02_RS18430 (WP_233744024.1, 462 aa)
  tRNA(Asn) + L-asparagine + ATP = L-asparaginyl-tRNA(Asn) + AMP + diphosphate + H(+)
- ArgS, Arginyl-tRNA synthetase (COG0018; EC 6.1.1.19): KIK02_RS22465 (WP_233744736.1, 585 aa)
  tRNA(Arg) + L-arginine + ATP = L-arginyl-tRNA(Arg) + AMP + diphosphate
- AspS, Aspartyl-tRNA synthetase (COG0173; EC 6.1.1.12): KIK02_RS12475 (WP_233742943.1, 593 aa)
  tRNA(Asp) + L-aspartate + ATP = L-aspartyl-tRNA(Asp) + AMP + diphosphate
- CysS, Cysteinyl-tRNA synthetase (COG0215; EC 6.1.1.16): KIK02_RS24030 (WP_233745025.1, 482 aa)
  tRNA(Cys) + L-cysteine + ATP = L-cysteinyl-tRNA(Cys) + AMP + diphosphate
- GatA, Asp-tRNAAsn/Glu-tRNAGln amidotransferase A subunit or related amidase (COG0154; EC 6.3.5.7): KIK02_RS09840 (WP_233748413.1, 483 aa), KIK02_RS13350 (WP_233743109.1, 471 aa), KIK02_RS13705 (WP_233743172.1, 466 aa)
  L-glutamyl-tRNA(Gln) + L-glutamine + ATP + H2O = L-glutaminyl-tRNA(Gln) + L-glutamate + ADP + phosphate + H(+)
- GatB, Asp-tRNAAsn/Glu-tRNAGln amidotransferase B subunit (COG0064): KIK02_RS03335 (WP_233746593.1, 496 aa)
- GatC, Asp-tRNAAsn/Glu-tRNAGln amidotransferase C subunit (COG0721): KIK02_RS04115 (WP_233747106.1, 96 aa)
- GlyS, Glycyl-tRNA synthetase beta subunit (COG0751; EC 6.1.1.14): KIK02_RS00365 (WP_233745277.1, 716 aa)
  tRNA(Gly) + glycine + ATP = glycyl-tRNA(Gly) + AMP + diphosphate
- GlyQ, Glycyl-tRNA synthetase alpha subunit (COG0752; EC 6.1.1.14): KIK02_RS02515 (WP_233746216.1, 295 aa)
  tRNA(Gly) + glycine + ATP = glycyl-tRNA(Gly) + AMP + diphosphate
- HisS, Histidyl-tRNA synthetase (COG0124; EC 6.1.1.21): KIK02_RS12690 (WP_233742982.1, 428 aa)
  tRNA(His) + L-histidine + ATP = L-histidyl-tRNA(His) + AMP + diphosphate + H(+)
- IleS, Isoleucyl-tRNA synthetase (COG0060; EC 6.1.1.5): KIK02_RS15505 (WP_233743504.1, 994 aa)
  tRNA(Ile) + L-isoleucine + ATP = L-isoleucyl-tRNA(Ile) + AMP + diphosphate
- LeuS, Leucyl-tRNA synthetase (COG0495; EC 6.1.1.4): KIK02_RS23555 (WP_233744940.1, 857 aa)
  tRNA(Leu) + L-leucine + ATP = L-leucyl-tRNA(Leu) + AMP + diphosphate
- LysU, Lysyl-tRNA synthetase (class II) (COG1190; EC 6.1.1.6): KIK02_RS19385 (WP_233744188.1, 516 aa)
  tRNA(Lys) + L-lysine + ATP = L-lysyl-tRNA(Lys) + AMP + diphosphate
- MetG, Methionyl-tRNA synthetase (COG0143; EC 6.1.1.10): KIK02_RS14200 (WP_233743258.1, 527 aa)
  tRNA(Met) + L-methionine + ATP = L-methionyl-tRNA(Met) + AMP + diphosphate
- PheS, Phenylalanyl-tRNA synthetase alpha subunit (COG0016; EC 6.1.1.20): KIK02_RS14865 (WP_233743382.1, 333 aa)
  tRNA(Phe) + L-phenylalanine + ATP = L-phenylalanyl-tRNA(Phe) + AMP + diphosphate + H(+)
- PheT, Phenylalanyl-tRNA synthetase beta subunit (COG0072; EC 6.1.1.20): KIK02_RS24050 (WP_233745029.1, 812 aa)
  tRNA(Phe) + L-phenylalanine + ATP = L-phenylalanyl-tRNA(Phe) + AMP + diphosphate + H(+)
- ProS, Prolyl-tRNA synthetase (COG0442; EC 6.1.1.15): KIK02_RS02260 (WP_233746137.1, 615 aa)
  tRNA(Pro) + L-proline + ATP = L-prolyl-tRNA(Pro) + AMP + diphosphate
- SerS, Seryl-tRNA synthetase (COG0172; EC 6.1.1.11): KIK02_RS11695 (WP_233748731.1, 426 aa)
  (1) tRNA(Ser) + L-serine + ATP = L-seryl-tRNA(Ser) + AMP + diphosphate + H(+). (2) tRNA(Sec) + L-serine + ATP = L-seryl-tRNA(Sec) + AMP + diphosphate + H(+)
- TrpS, Tryptophanyl-tRNA synthetase (COG0180; EC 6.1.1.2): KIK02_RS22210 (WP_233744686.1, 335 aa)
  tRNA(Trp) + L-tryptophan + ATP = L-tryptophyl-tRNA(Trp) + AMP + diphosphate + H(+)
- TyrS, Tyrosyl-tRNA synthetase (COG0162; EC 6.1.1.1): KIK02_RS06155 (WP_233747737.1, 399 aa)
  tRNA(Tyr) + L-tyrosine + ATP = L-tyrosyl-tRNA(Tyr) + AMP + diphosphate + H(+)
- ThrS, Threonyl-tRNA synthetase (COG0441; EC 6.1.1.3): KIK02_RS20535 (WP_233744389.1, 605 aa)
  tRNA(Thr) + L-threonine + ATP = L-threonyl-tRNA(Thr) + AMP + diphosphate + H(+)
- ValS, Valyl-tRNA synthetase (COG0525; EC 6.1.1.9): KIK02_RS12790 (WP_233743001.1, 921 aa)
  tRNA(Val) + L-valine + ATP = L-valyl-tRNA(Val) + AMP + diphosphate
Not found in this genome: GRS1 (COG0423), LysS (COG1384), SepRS (COG2024)
